L-threonine degradation via oxydo-reductase pathway in Hanstruepera neustonica

Class: Amino-acid degradation. Proteins placed by automatic annotation (unreviewed entries).

Sub-pathway: glycine from L-threonine
Step 2 of 2: glycine C-acetyltransferase (EC 2.3.1.29). Genes: kbl (C1T31_01685, A0A2K1E3N0)
  glycine + acetyl-CoA = (2S)-2-amino-3-oxobutanoate + CoA [RHEA:20736]
